Cell cycle organisation > cell cycle control > cyclin-dependent regulation > cyclin-dependent protein kinase inhibitor activities > inhibitor (SIM)
Digitaria exilis, MapMan bin assignment (PLAZA 5.0)

Identifier: 13.1.1.3.2
Parent bin: Cell cycle organisation > cell cycle control > cyclin-dependent regulation > cyclin-dependent protein kinase inhibitor activities

Genes assigned to this bin (10):
Dexi1A01G0002930, Dexi1A01G0006120, Dexi1B01G0003030, Dexi1B01G0005830, Dexi1B01G0020560, Dexi2A01G0022210, Dexi2B01G0020680, Dexi6A01G0018630, Dexi9A01G0003090, Dexi9B01G0002840
